Valine, leucine and isoleucine biosynthesis - Amycolatopsis bartoniae
KEGG pathway abar00290
Organism: Amycolatopsis bartoniae (Prokaryotes > Bacteria > Actinomycetota > Amycolatopsis)
The steps and any description are KEGG's general ones. This genome's genes are matched to them by orthology.
Class: Metabolism > Amino acid metabolism

Valine/isoleucine biosynthesis, pyruvate => valine / 2-oxobutanoate => isoleucine (module M00019, complete in this genome)
1) Pyruvate => (S)-2-Acetolactate. (S)-2-Acetolactate + CO2 <=> 2 Pyruvate (R00226, EC 2.2.1.6). Catalysed by acetolactate synthase I/II/III large subunit: AMYBAR_001450, AMYBAR_004710, AMYBAR_004743, AMYBAR_006258, AMYBAR_006275, AMYBAR_007080; acetolactate synthase I/III small subunit: ilvN (AMYBAR_001451).
2) (S)-2-Acetolactate <=> 3-Hydroxy-3-methyl-2-oxobutanoic acid (R05071, EC 1.1.1.86). Catalysed by ketol-acid reductoisomerase: ilvC (AMYBAR_001452).
3) 3-Hydroxy-3-methyl-2-oxobutanoic acid <=> (R)-2,3-Dihydroxy-3-methylbutanoate. (R)-2,3-Dihydroxy-3-methylbutanoate + NADP+ <=> 3-Hydroxy-3-methyl-2-oxobutanoic acid + NADPH + H+ (R04440, EC 1.1.1.86). Catalysed by ketol-acid reductoisomerase: ilvC.
Alternative to steps 2-3: (S)-2-Acetolactate => (R)-2,3-Dihydroxy-3-methylbutanoate. (R)-2,3-Dihydroxy-3-methylbutanoate + NADP+ <=> (S)-2-Acetolactate + NADPH + H+ (R04439, EC 1.1.1.86). Catalysed by ketol-acid reductoisomerase: ilvC.
4) (R)-2,3-Dihydroxy-3-methylbutanoate => 3-Methyl-2-oxobutanoic acid. (R)-2,3-Dihydroxy-3-methylbutanoate <=> 3-Methyl-2-oxobutanoic acid + H2O (R04441, EC 4.2.1.9). Catalysed by dihydroxy-acid dehydratase: ilvD (AMYBAR_001444), AMYBAR_003286, ilvD (AMYBAR_006846).
5) 3-Methyl-2-oxobutanoic acid => L-Valine. L-Valine + 2-Oxoglutarate <=> 3-Methyl-2-oxobutanoic acid + L-Glutamate (R01214, EC 2.6.1.42). Catalysed by branched-chain amino acid aminotransferase: AMYBAR_003296, AMYBAR_005869.
6) New starting compound: 2-Oxobutanoate => (S)-2-Aceto-2-hydroxybutanoate. Pyruvate + 2-Oxobutanoate <=> (S)-2-Aceto-2-hydroxybutanoate + CO2 (R08648, EC 2.2.1.6). Catalysed by acetolactate synthase I/II/III large subunit: AMYBAR_001450, AMYBAR_004710, AMYBAR_004743, AMYBAR_006258, AMYBAR_006275, AMYBAR_007080; acetolactate synthase I/III small subunit: ilvN.
7) (S)-2-Aceto-2-hydroxybutanoate <=> (R)-3-Hydroxy-3-methyl-2-oxopentanoate (R05069, EC 1.1.1.86). Catalysed by ketol-acid reductoisomerase: ilvC.
8) (R)-3-Hydroxy-3-methyl-2-oxopentanoate <=> (R)-2,3-Dihydroxy-3-methylpentanoate. (R)-2,3-Dihydroxy-3-methylpentanoate + NADP+ <=> (R)-3-Hydroxy-3-methyl-2-oxopentanoate + NADPH + H+ (R05068, EC 1.1.1.86). Catalysed by ketol-acid reductoisomerase: ilvC.
9) (R)-2,3-Dihydroxy-3-methylpentanoate => (S)-3-Methyl-2-oxopentanoic acid. (R)-2,3-Dihydroxy-3-methylpentanoate <=> (S)-3-Methyl-2-oxopentanoic acid + H2O (R05070, EC 4.2.1.9). Catalysed by dihydroxy-acid dehydratase: ilvD, AMYBAR_003286.
10) (S)-3-Methyl-2-oxopentanoic acid => L-Isoleucine. L-Isoleucine + 2-Oxoglutarate <=> (S)-3-Methyl-2-oxopentanoic acid + L-Glutamate (R02199, EC 2.6.1.42). Catalysed by branched-chain amino acid aminotransferase: AMYBAR_003296, AMYBAR_005869.

Leucine biosynthesis, 2-oxoisovalerate => 2-oxoisocaproate (module M00432, complete in this genome)
1) 3-Methyl-2-oxobutanoic acid + Acetyl-CoA => alpha-Isopropylmalate. alpha-Isopropylmalate + CoA <=> Acetyl-CoA + 3-Methyl-2-oxobutanoic acid + H2O (R01213, EC 2.3.3.13). Catalysed by 2-isopropylmalate synthase: cimA (AMYBAR_001457), AMYBAR_003294, AMYBAR_003801, leuA (AMYBAR_007025).
2) alpha-Isopropylmalate <=> (2R,3S)-3-Isopropylmalate. alpha-Isopropylmalate <=> 2-Isopropylmaleate + H2O (R03968, EC 4.2.1.33). Catalysed by 3-isopropylmalate/(R)-2-methylmalate dehydratase large subunit: leuC (AMYBAR_001508), leuC (AMYBAR_002425), leuC (AMYBAR_003301), AMYBAR_004844, AMYBAR_005035; 3-isopropylmalate/(R)-2-methylmalate dehydratase small subunit: leuD (AMYBAR_001509), leuD (AMYBAR_002424), leuD (AMYBAR_003295), AMYBAR_004843, AMYBAR_005036. Then: (2R,3S)-3-Isopropylmalate <=> 2-Isopropylmaleate + H2O (R04001, EC 4.2.1.33). Catalysed by 3-isopropylmalate/(R)-2-methylmalate dehydratase large subunit: leuC, AMYBAR_004844, AMYBAR_005035; 3-isopropylmalate/(R)-2-methylmalate dehydratase small subunit: leuD, AMYBAR_004843, AMYBAR_005036.
3) (2R,3S)-3-Isopropylmalate => 4-Methyl-2-oxopentanoate. (2R,3S)-3-Isopropylmalate + NAD+ <=> (2S)-2-Isopropyl-3-oxosuccinate + NADH + H+ (R04426, EC 1.1.1.85). Catalysed by 3-isopropylmalate dehydrogenase: AMYBAR_001456, AMYBAR_003060, leuB (AMYBAR_003302), AMYBAR_005362. Then: 4-Methyl-2-oxopentanoate + CO2 <=> (2S)-2-Isopropyl-3-oxosuccinate (R01652). Non-enzymatic.

Isoleucine biosynthesis, pyruvate => 2-oxobutanoate (module M00535, partly present)
1) Pyruvate => (R)-2-Methylmalate. Reaction R07399. No gene is listed for this step.
2) (R)-2-Methylmalate => 2-Methylmaleate. (R)-2-Methylmalate <=> 2-Methylmaleate + H2O (R03896, EC 4.2.1.35). Catalysed by 3-isopropylmalate/(R)-2-methylmalate dehydratase large subunit: leuC, AMYBAR_004844, AMYBAR_005035; 3-isopropylmalate/(R)-2-methylmalate dehydratase small subunit: leuD, AMYBAR_004843, AMYBAR_005036.
3) 2-Methylmaleate => D-erythro-3-Methylmalate. 2-Methylmaleate + H2O <=> D-erythro-3-Methylmalate (R03898, EC 4.2.1.35). Catalysed by 3-isopropylmalate/(R)-2-methylmalate dehydratase large subunit: leuC, AMYBAR_004844, AMYBAR_005035; 3-isopropylmalate/(R)-2-methylmalate dehydratase small subunit: leuD, AMYBAR_004843, AMYBAR_005036.
4) D-erythro-3-Methylmalate => 2-Oxobutanoate. 2-Oxobutanoate + CO2 + NADH + H+ <=> D-erythro-3-Methylmalate + NAD+ (R00994, EC 1.1.1.85). Catalysed by 3-isopropylmalate dehydrogenase: AMYBAR_001456, AMYBAR_003060, leuB, AMYBAR_005362.

Further reactions
L-Threonine => 2-Oxobutanoate. L-Threonine <=> 2-Oxobutanoate + Ammonia (R00996, EC 4.3.1.19). Catalysed by threonine dehydratase: AMYBAR_000045, ilvA (AMYBAR_005365), ilvA (AMYBAR_006433).
3-Methyl-2-oxobutanoic acid => L-Valine. L-Valine + H2O + NAD+ <=> 3-Methyl-2-oxobutanoic acid + Ammonia + NADH + H+ (R01434, EC 1.4.1.9). Catalysed by leucine dehydrogenase: AMYBAR_006120.
(S)-3-Methyl-2-oxopentanoic acid => L-Isoleucine. L-Isoleucine + NAD+ + H2O <=> (S)-3-Methyl-2-oxopentanoic acid + Ammonia + NADH + H+ (R02196, EC 1.4.1.9). Catalysed by leucine dehydrogenase: AMYBAR_006120.
L-Leucine <=> 4-Methyl-2-oxopentanoate. L-Leucine + H2O + NAD+ <=> 4-Methyl-2-oxopentanoate + Ammonia + NADH + H+ (R01088, EC 1.4.1.9). Catalysed by leucine dehydrogenase: AMYBAR_006120.
L-Leucine <=> 4-Methyl-2-oxopentanoate. L-Leucine + 2-Oxoglutarate <=> 4-Methyl-2-oxopentanoate + L-Glutamate (R01090, EC 2.6.1.42). Catalysed by branched-chain amino acid aminotransferase: AMYBAR_003296, AMYBAR_005869.

Modules complete in this genome
Valine/isoleucine biosynthesis, pyruvate => valine / 2-oxobutanoate => isoleucine (M00019)
Isoleucine biosynthesis, threonine => 2-oxobutanoate => isoleucine (M00570)
Leucine biosynthesis, 2-oxoisovalerate => 2-oxoisocaproate (M00432)
